Organism: Selaginella moellendorffii
Source: MapMan bin assignment (PLAZA 5.0)

Genes assigned to this bin (1):
- SMO358G0451

MapMan bin: Chromatin organisation > nucleosome remodeling > SWI/SNF chromatin remodeling complexes > core modules > component ARP7
Identifier: 12.4.1.1.4
Parent bin: Chromatin organisation > nucleosome remodeling > SWI/SNF chromatin remodeling complexes > core modules
